Ureide biosynthesis

Organism: Gossypium raimondii
Source: Plant Reactome R-GRA-1119407; GO: ureide biosynthetic process (GO:0010137)

Inferred computationally, by protein orthology, from the curated rice pathway; names of forms and residue numbers follow that pathway's proteins.

Part of: Nucleotide metabolism

Steps, following the curated links (steps without a link are placed after those that make their inputs):

Reaction 1: Xanthine dehydrogenase
Equation: H2O + NAD+ [cytosol] + xanthine [cytosol] => H+ [cytosol] + NADH [cytosol] + urate [cytosol]
Catalyst: LOC105799411 [cytosol], xanthine dehydrogenase activity (EC 1.17.1.4)
Where:
  xanthine = 9H-xanthine
  urate = 7,9-dihydro-1H-purine-2,6,8(3H)-trione
Leads to: step 2

Reaction 2: Urate oxidase
Equation: H2O + O2 + urate [peroxisomal matrix] => 5-hydroxyisouric acid [peroxisomal matrix] + H2O2 [peroxisomal matrix]
Catalyst: LOC105779785 [peroxisomal matrix], urate oxidase activity (EC 1.7.3.3)
Leads to: step 3

Reaction 3: Hydroxyisourate hydrolase
Equation: H2O + 5-hydroxyisouric acid [peroxisomal matrix] => 5-hydroxy-2-oxo-4-ureido-2,5-dihydro-1H imidazole-5-carboxylate [peroxisomal matrix]
Catalyst: LOC105784728 [peroxisomal matrix], hydroxyisourate hydrolase activity (EC 3.5.2.17)

Reaction 4: IMP dehydrogenase
Equation: H2O + NAD+ [plastid stroma] + IMP [plastid stroma] => NADH [plastid stroma] + XMP [plastid stroma]
Catalyst: Homologues of CBS domain containing protein [plastid], IMP dehydrogenase activity (EC 1.1.1.205)
Where:
  XMP = 5'-xanthylate(2-)
  Homologues of CBS domain containing protein = any of LOC105798074, LOC105802342

Reaction 5: IMP dehydrogenase
Equation: H2O + NAD+ [peroxisomal matrix] + IMP [peroxisomal matrix] => NADH [peroxisomal matrix] + XMP [peroxisomal matrix]
Catalyst: Homologues of CBS domain containing protein [peroxisomal matrix], IMP dehydrogenase activity (EC 1.1.1.205)

Participating genes (7): B456_013G251500, LOC105779785, LOC105783528, LOC105784728, LOC105798074, LOC105799411, LOC105802342